Organism: Rhodococcus spelaei. Proteins placed by automatic annotation (unreviewed entries).

Sub-pathway: CoA from (R)-pantothenate
Step 1 of 5: pantothenate kinase (EC 2.7.1.33). Genes: coaA (FK531_04315, A0A541BNJ8), coaX (FK531_03080, A0A541BRW5)
  (R)-pantothenate + ATP = (R)-4'-phosphopantothenate + ADP + H(+) [RHEA:16373]
Step 3 of 5: phosphopantothenoylcysteine decarboxylase (EC 4.1.1.36); phosphopantothenate--cysteine ligase (CTP) (EC 6.3.2.5). Genes: coaBC (FK531_18080, A0A541B258)
  N-[(R)-4-phosphopantothenoyl]-L-cysteine + H(+) = (R)-4'-phosphopantetheine + CO2 [RHEA:16793]
  (R)-4'-phosphopantothenate + L-cysteine + CTP = N-[(R)-4-phosphopantothenoyl]-L-cysteine + CMP + diphosphate + H(+) [RHEA:19397]
Step 4 of 5: pantetheine-phosphate adenylyltransferase (EC 2.7.7.3). Genes: coaD (FK531_16370, A0A541B492)
  (R)-4'-phosphopantetheine + ATP + H(+) = 3'-dephospho-CoA + diphosphate [RHEA:19801]
Step 5 of 5: dephospho-CoA kinase (EC 2.7.1.24). Genes: coaE (FK531_21570, A0A541AZF9)
  3'-dephospho-CoA + ATP = ADP + CoA + H(+) [RHEA:18245]

Pathway: coenzyme A biosynthesis (cofactor biosynthesis) in Rhodococcus spelaei.
